Pathway: Phenylalanine metabolism - Mycobacterium liflandii
KEGG pathway mli00360
Organism: Mycobacterium liflandii (Prokaryotes > Bacteria > Actinomycetota > Mycobacterium)
Projected from a reference pathway through KEGG orthologs, so not all of it need apply to this organism.
Class: Metabolism > Amino acid metabolism

[Trans-cinnamate degradation, trans-cinnamate => acetyl-CoA (module M00545, partly present)]
Step 1: trans-Cinnamate => cis-3-(3-Carboxyethenyl)-3,5-cyclohexadiene-1,2-diol. Reaction R06783. No gene is listed for this step.
Step 2: cis-3-(3-Carboxyethenyl)-3,5-cyclohexadiene-1,2-diol => trans-2,3-Dihydroxycinnamate. Reaction R06785. No gene is listed for this step.
Step 3: From the substrate of step 1: trans-Cinnamate => trans-3-Hydroxycinnamate. Reaction R06781. No gene is listed for this step.
Step 4: trans-3-Hydroxycinnamate => trans-2,3-Dihydroxycinnamate. trans-3-Hydroxycinnamate + Oxygen + NADH + H+ <=> trans-2,3-Dihydroxycinnamate + H2O + NAD+ (R06787, EC 1.14.13.127). Catalysed by 3-(3-hydroxy-phenyl)propionate hydroxylase: MULP_01621, MULP_02835, MULP_05007.
Step 5: trans-2,3-Dihydroxycinnamate => 2-Hydroxy-6-ketononatrienedioate. Reaction R06788. No gene is listed for this step.
Step 6: 2-Hydroxy-6-ketononatrienedioate => 2-Hydroxy-2,4-pentadienoate. 2-Hydroxy-6-ketononatrienedioate + H2O <=> 2-Hydroxy-2,4-pentadienoate + Fumarate (R06789, EC 3.7.1.14). Catalysed by 2-hydroxy-6-oxonona-2,4-dienedioate hydrolase: MULP_04949, bphD_1 (MULP_05008).
Step 7: 2-Hydroxy-2,4-pentadienoate => 4-Hydroxy-2-oxopentanoate. 2-Hydroxy-2,4-pentadienoate + H2O <=> 4-Hydroxy-2-oxopentanoate (R02601, EC 4.2.1.80). Catalysed by 2-keto-4-pentenoate hydratase: MULP_05275.
Step 8: 4-Hydroxy-2-oxopentanoate => Acetaldehyde. Acetaldehyde + Pyruvate <=> 4-Hydroxy-2-oxopentanoate (R00750, EC 4.1.3.39). Catalysed by 4-hydroxy 2-oxovalerate aldolase: MULP_01624, MULP_05273.
Step 9: Acetaldehyde <=> Acetyl-CoA. Acetaldehyde + CoA + NAD+ <=> Acetyl-CoA + NADH + H+ (R00228, EC 1.2.1.10). Catalysed by acetaldehyde dehydrogenase: mhpF (MULP_01623), mhpF_1 (MULP_05274).

[Further reactions]
  2-(1,2-Epoxy-1,2-dihydrophenyl)acetyl-CoA <=> 2-Oxepin-2(3H)-ylideneacetyl-CoA (R09837, EC 5.3.3.18). Catalysed by 2-(1,2-epoxy-1,2-dihydrophenyl)acetyl-CoA isomerase: echA10_1 (MULP_04186).
  3-Oxo-5,6-dehydrosuberyl-CoA => 5-Carboxy-2-pentenoyl-CoA. 3-Oxo-5,6-dehydrosuberyl-CoA + CoA <=> 5-Carboxy-2-pentenoyl-CoA + Acetyl-CoA (R09839, EC 2.3.1.223). Catalysed by 2-(1,2-epoxy-1,2-dihydrophenyl)acetyl-CoA isomerase: echA10_1.
  5-Carboxy-2-pentenoyl-CoA => (3S)-3-Hydroxyadipyl-CoA. 5-Carboxy-2-pentenoyl-CoA + H2O <=> (3S)-3-Hydroxyadipyl-CoA (R06942, EC 4.2.1.17). Catalysed by enoyl-CoA hydratase: echA17 (MULP_01816), MULP_03330, echA8 (MULP_04611).
  (3S)-3-Hydroxyadipyl-CoA => 3-Oxoadipyl-CoA. (3S)-3-Hydroxyadipyl-CoA + NAD+ <=> 3-Oxoadipyl-CoA + NADH + H+ (R06941, EC 1.1.1.157). Catalysed by 3-hydroxybutyryl-CoA dehydrogenase: fadB2 (MULP_00809), fadB3 (MULP_01490).
  2-Hydroxy-6-oxonona-2,4-diene-1,9-dioate => Succinate + 2-Hydroxy-2,4-pentadienoate. 2-Hydroxy-2,4-pentadienoate + Succinate <=> 2-Hydroxy-6-oxonona-2,4-diene-1,9-dioate + H2O (R02603, EC 3.7.1.14). Catalysed by 2-hydroxy-6-oxonona-2,4-dienedioate hydrolase: MULP_04949, bphD_1.
  3-(3-Hydroxyphenyl)propanoic acid => 3-(2,3-Dihydroxyphenyl)propanoate. 3-(3-Hydroxyphenyl)propanoic acid + Oxygen + NADH + H+ <=> 3-(2,3-Dihydroxyphenyl)propanoate + H2O + NAD+ (R06786, EC 1.14.13.127). Catalysed by 3-(3-hydroxy-phenyl)propionate hydroxylase: MULP_01621, MULP_02835, MULP_05007.
  Phenylpyruvate <=> L-Phenylalanine. L-Phenylalanine + 2-Oxoglutarate <=> Phenylpyruvate + L-Glutamate (R00694, EC 2.6.1.9). Catalysed by histidinol-phosphate aminotransferase: hisC (MULP_03225), cobC (MULP_03541), hisC2 (MULP_05600).
  2-Phenylacetamide => Phenylacetic acid. 2-Phenylacetamide + H2O <=> Phenylacetic acid + Ammonia (R02540, EC 3.5.1.4). Catalysed by amidase: gatA_1 (MULP_01052), amiD (MULP_01103), amiC (MULP_01979), MULP_02521, amiC_1 (MULP_03824), amiA2 (MULP_03921), amiB2 (MULP_04347), amiC_2 (MULP_05200).
  L-Phenylalanine => 2-Phenylacetamide. L-Phenylalanine + Oxygen <=> 2-Phenylacetamide + CO2 (R00698, EC 1.11.1.21). Catalysed by catalase-peroxidase: katG (MULP_02920).
  Phenethylamine <=> Phenylacetaldehyde. Phenethylamine + Oxygen + H2O <=> Phenylacetaldehyde + Ammonia + Hydrogen peroxide (R02613, EC 1.4.3.4). Catalysed by monoamine oxidase: MULP_01560, aofH_1 (MULP_03628).
